Biosynthesis of secondary metabolites in Naumovozyma castellii (part 5 of 6)
Subsystem of ecModel_batch_improved (Yeast-Species-GEMs, ec_Naumovozyma_castellii_GEM), a genome-scale metabolic model of Naumovozyma castellii. It holds 928 reactions and 273 genes.

reaction | equation | compartment | EC | gene rule | PMID
r_3277: TAG lipase (1-18:1, 2-16:1, 3-16:1), lipid particle | triglyceride (1-18:1, 2-16:1, 3-16:1) + H2O -> H+ + palmitoleate + diglyceride (1-18:1, 2-16:1) | lipid particle | 3.1.1.-, 3.1.1.3 | G0VBI4_NAUCC or G0VE22_NAUCC or NCAS0G00340 or G0V5Z3_NAUCC | -
r_3278: TAG lipase (1-18:1, 2-16:1, 3-18:0), lipid particle | triglyceride (1-18:1, 2-16:1, 3-18:0) + H2O -> H+ + stearate + diglyceride (1-18:1, 2-16:1) | lipid particle | 3.1.1.-, 3.1.1.3 | G0VBI4_NAUCC or G0VE22_NAUCC or NCAS0G00340 or G0V5Z3_NAUCC | -
r_3279: TAG lipase (1-18:1, 2-16:1, 3-18:1), lipid particle | triglyceride (1-18:1, 2-16:1, 3-18:1) + H2O -> H+ + oleate + diglyceride (1-18:1, 2-16:1) | lipid particle | 3.1.1.-, 3.1.1.3 | G0VBI4_NAUCC or G0VE22_NAUCC or NCAS0G00340 or G0V5Z3_NAUCC | -
r_3280: TAG lipase (1-16:0, 2-18:1, 3-16:0), lipid particle | triglyceride (1-16:0, 2-18:1, 3-16:0) + H2O -> H+ + palmitate + diglyceride (1-16:0, 2-18:1) | lipid particle | 3.1.1.-, 3.1.1.3 | G0VBI4_NAUCC or G0VE22_NAUCC or NCAS0G00340 or G0V5Z3_NAUCC | -
r_3281: TAG lipase (1-16:0, 2-18:1, 3-16:1), lipid particle | triglyceride (1-16:0, 2-18:1, 3-16:1) + H2O -> H+ + palmitoleate + diglyceride (1-16:0, 2-18:1) | lipid particle | 3.1.1.-, 3.1.1.3 | G0VBI4_NAUCC or G0VE22_NAUCC or NCAS0G00340 or G0V5Z3_NAUCC | -
r_3282: TAG lipase (1-16:0, 2-18:1, 3-18:0), lipid particle | triglyceride (1-16:0, 2-18:1, 3-18:0) + H2O -> H+ + stearate + diglyceride (1-16:0, 2-18:1) | lipid particle | 3.1.1.-, 3.1.1.3 | G0VBI4_NAUCC or G0VE22_NAUCC or NCAS0G00340 or G0V5Z3_NAUCC | -
r_3283: TAG lipase (1-16:0, 2-18:1, 3-18:1), lipid particle | triglyceride (1-16:0, 2-18:1, 3-18:1) + H2O -> H+ + oleate + diglyceride (1-16:0, 2-18:1) | lipid particle | 3.1.1.-, 3.1.1.3 | G0VBI4_NAUCC or G0VE22_NAUCC or NCAS0G00340 or G0V5Z3_NAUCC | -
r_3284: TAG lipase (1-16:1, 2-18:1, 3-16:0), lipid particle | triglyceride (1-16:1, 2-18:1, 3-16:0) + H2O -> H+ + palmitate + diglyceride (1-16:1, 2-18:1) | lipid particle | 3.1.1.-, 3.1.1.3 | G0VBI4_NAUCC or G0VE22_NAUCC or NCAS0G00340 or G0V5Z3_NAUCC | -
r_3285: TAG lipase (1-16:1, 2-18:1, 3-16:1), lipid particle | triglyceride (1-16:1, 2-18:1, 3-16:1) + H2O -> H+ + palmitoleate + diglyceride (1-16:1, 2-18:1) | lipid particle | 3.1.1.-, 3.1.1.3 | G0VBI4_NAUCC or G0VE22_NAUCC or NCAS0G00340 or G0V5Z3_NAUCC | -
r_3286: TAG lipase (1-16:1, 2-18:1, 3-18:0), lipid particle | triglyceride (1-16:1, 2-18:1, 3-18:0) + H2O -> H+ + stearate + diglyceride (1-16:1, 2-18:1) | lipid particle | 3.1.1.-, 3.1.1.3 | G0VBI4_NAUCC or G0VE22_NAUCC or NCAS0G00340 or G0V5Z3_NAUCC | -
r_3287: TAG lipase (1-16:1, 2-18:1, 3-18:1), lipid particle | triglyceride (1-16:1, 2-18:1, 3-18:1) + H2O -> H+ + oleate + diglyceride (1-16:1, 2-18:1) | lipid particle | 3.1.1.-, 3.1.1.3 | G0VBI4_NAUCC or G0VE22_NAUCC or NCAS0G00340 or G0V5Z3_NAUCC | -
r_3288: TAG lipase (1-18:0, 2-18:1, 3-16:0), lipid particle | triglyceride (1-18:0, 2-18:1, 3-16:0) + H2O -> H+ + palmitate + diglyceride (1-18:0, 2-18:1) | lipid particle | 3.1.1.-, 3.1.1.3 | G0VBI4_NAUCC or G0VE22_NAUCC or NCAS0G00340 or G0V5Z3_NAUCC | -
r_3289: TAG lipase (1-18:0, 2-18:1, 3-16:1), lipid particle | triglyceride (1-18:0, 2-18:1, 3-16:1) + H2O -> H+ + palmitoleate + diglyceride (1-18:0, 2-18:1) | lipid particle | 3.1.1.-, 3.1.1.3 | G0VBI4_NAUCC or G0VE22_NAUCC or NCAS0G00340 or G0V5Z3_NAUCC | -
r_3290: TAG lipase (1-18:0, 2-18:1, 3-18:0), lipid particle | triglyceride (1-18:0, 2-18:1, 3-18:0) + H2O -> H+ + stearate + diglyceride (1-18:0, 2-18:1) | lipid particle | 3.1.1.-, 3.1.1.3 | G0VBI4_NAUCC or G0VE22_NAUCC or NCAS0G00340 or G0V5Z3_NAUCC | -
r_3291: TAG lipase (1-18:0, 2-18:1, 3-18:1), lipid particle | triglyceride (1-18:0, 2-18:1, 3-18:1) + H2O -> H+ + oleate + diglyceride (1-18:0, 2-18:1) | lipid particle | 3.1.1.-, 3.1.1.3 | G0VBI4_NAUCC or G0VE22_NAUCC or NCAS0G00340 or G0V5Z3_NAUCC | -
r_3292: TAG lipase (1-18:1, 2-18:1, 3-16:0), lipid particle | triglyceride (1-18:1, 2-18:1, 3-16:0) + H2O -> H+ + palmitate + diglyceride (1-18:1, 2-18:1) | lipid particle | 3.1.1.-, 3.1.1.3 | G0VBI4_NAUCC or G0VE22_NAUCC or NCAS0G00340 or G0V5Z3_NAUCC | -
r_3293: TAG lipase (1-18:1, 2-18:1, 3-16:1), lipid particle | triglyceride (1-18:1, 2-18:1, 3-16:1) + H2O -> H+ + palmitoleate + diglyceride (1-18:1, 2-18:1) | lipid particle | 3.1.1.-, 3.1.1.3 | G0VBI4_NAUCC or G0VE22_NAUCC or NCAS0G00340 or G0V5Z3_NAUCC | -
r_3294: TAG lipase (1-18:1, 2-18:1, 3-18:0), lipid particle | triglyceride (1-18:1, 2-18:1, 3-18:0) + H2O -> H+ + stearate + diglyceride (1-18:1, 2-18:1) | lipid particle | 3.1.1.-, 3.1.1.3 | G0VBI4_NAUCC or G0VE22_NAUCC or NCAS0G00340 or G0V5Z3_NAUCC | -
r_3295: TAG lipase (1-18:1, 2-18:1, 3-18:1), lipid particle | triglyceride (1-18:1, 2-18:1, 3-18:1) + H2O -> H+ + oleate + diglyceride (1-18:1, 2-18:1) | lipid particle | 3.1.1.-, 3.1.1.3 | G0VBI4_NAUCC or G0VE22_NAUCC or NCAS0G00340 or G0V5Z3_NAUCC | -
r_3316: PC phospholipase A2 (1-16:0, 2-16:1), lipid particle | H2O + phosphatidylcholine (1-16:0, 2-16:1) -> H+ + palmitoleate + 1-acylglycerophosphocholine (16:0) | lipid particle | 3.1.1.3 | NCAS0G00340 or G0V5Z3_NAUCC | -
r_3317: PC phospholipase A2 (1-16:1, 2-16:1), lipid particle | H2O + phosphatidylcholine (1-16:1, 2-16:1) -> H+ + palmitoleate + 1-acylglycerophosphocholine (16:1) | lipid particle | 3.1.1.3 | NCAS0G00340 or G0V5Z3_NAUCC | -
r_3318: PC phospholipase A2 (1-18:0, 2-16:1), lipid particle | H2O + phosphatidylcholine (1-18:0, 2-16:1) -> H+ + palmitoleate + 1-acylglycerophosphocholine (18:0) | lipid particle | 3.1.1.3 | NCAS0G00340 or G0V5Z3_NAUCC | -
r_3319: PC phospholipase A2 (1-18:1, 2-16:1), lipid particle | H2O + phosphatidylcholine (1-18:1, 2-16:1) -> H+ + palmitoleate + 1-acylglycerophosphocholine (18:1) | lipid particle | 3.1.1.3 | NCAS0G00340 or G0V5Z3_NAUCC | -
r_3320: PC phospholipase A2 (1-16:0, 2-18:1), lipid particle | H2O + phosphatidylcholine (1-16:0, 2-18:1) -> H+ + oleate + 1-acylglycerophosphocholine (16:0) | lipid particle | 3.1.1.3 | NCAS0G00340 or G0V5Z3_NAUCC | -
r_3321: PC phospholipase A2 (1-16:1, 2-18:1), lipid particle | H2O + phosphatidylcholine (1-16:1, 2-18:1) -> H+ + oleate + 1-acylglycerophosphocholine (16:1) | lipid particle | 3.1.1.3 | NCAS0G00340 or G0V5Z3_NAUCC | -
r_3322: PC phospholipase A2 (1-18:0, 2-18:1), lipid particle | H2O + phosphatidylcholine (1-18:0, 2-18:1) -> H+ + oleate + 1-acylglycerophosphocholine (18:0) | lipid particle | 3.1.1.3 | NCAS0G00340 or G0V5Z3_NAUCC | -
r_3323: PC phospholipase A2 (1-18:1, 2-18:1), lipid particle | H2O + phosphatidylcholine (1-18:1, 2-18:1) -> H+ + oleate + 1-acylglycerophosphocholine (18:1) | lipid particle | 3.1.1.3 | NCAS0G00340 or G0V5Z3_NAUCC | -
r_3324: PE phospholipase A2 (1-16:0, 2-16:1), lipid particle | H2O + phosphatidylethanolamine (1-16:0, 2-16:1) -> H+ + palmitoleate + 1-acylglycerophosphoethanolamine (16:0) | lipid particle | 3.1.1.3 | NCAS0G00340 or G0V5Z3_NAUCC | -
r_3325: PE phospholipase A2 (1-16:1, 2-16:1), lipid particle | H2O + phosphatidylethanolamine (1-16:1, 2-16:1) -> H+ + palmitoleate + 1-acylglycerophosphoethanolamine (16:1) | lipid particle | 3.1.1.3 | NCAS0G00340 or G0V5Z3_NAUCC | -
r_3326: PE phospholipase A2 (1-18:0, 2-16:1), lipid particle | H2O + phosphatidylethanolamine (1-18:0, 2-16:1) -> H+ + palmitoleate + 1-acylglycerophosphoethanolamine (18:0) | lipid particle | 3.1.1.3 | NCAS0G00340 or G0V5Z3_NAUCC | -
r_3327: PE phospholipase A2 (1-18:1, 2-16:1), lipid particle | H2O + phosphatidylethanolamine (1-18:1, 2-16:1) -> H+ + palmitoleate + 1-acylglycerophosphoethanolamine (18:1) | lipid particle | 3.1.1.3 | NCAS0G00340 or G0V5Z3_NAUCC | -
r_3328: PE phospholipase A2 (1-16:0, 2-18:1), lipid particle | H2O + phosphatidylethanolamine (1-16:0, 2-18:1) -> H+ + oleate + 1-acylglycerophosphoethanolamine (16:0) | lipid particle | 3.1.1.3 | NCAS0G00340 or G0V5Z3_NAUCC | -
r_3329: PE phospholipase A2 (1-16:1, 2-18:1), lipid particle | H2O + phosphatidylethanolamine (1-16:1, 2-18:1) -> H+ + oleate + 1-acylglycerophosphoethanolamine (16:1) | lipid particle | 3.1.1.3 | NCAS0G00340 or G0V5Z3_NAUCC | -
r_3330: PE phospholipase A2 (1-18:0, 2-18:1), lipid particle | H2O + phosphatidylethanolamine (1-18:0, 2-18:1) -> H+ + oleate + 1-acylglycerophosphoethanolamine (18:0) | lipid particle | 3.1.1.3 | NCAS0G00340 or G0V5Z3_NAUCC | -
r_3331: PE phospholipase A2 (1-18:1, 2-18:1), lipid particle | H2O + phosphatidylethanolamine (1-18:1, 2-18:1) -> H+ + oleate + 1-acylglycerophosphoethanolamine (18:1) | lipid particle | 3.1.1.3 | NCAS0G00340 or G0V5Z3_NAUCC | -
arm_r_0020: 2-deoxy-D-arabino-heptulosonate 7-phosphate synthetase (arm) | D-erythrose 4-phosphate + H2O + phosphoenolpyruvate -> pmet_r_0020 | mitochondrion | - | G0V816_NAUCC or G0VIU8_NAUCC | -
r_0020No1: 2-deoxy-D-arabino-heptulosonate 7-phosphate synthetase (No1) | pmet_r_0020 [mitochondrion] + 2.3742e-05 prot_G0V816 [cytoplasm] -> 7-phospho-2-dehydro-3-deoxy-D-arabino-heptonic acid [mitochondrion] + phosphate [mitochondrion] | several | - | G0V816_NAUCC | -
r_0020No2: 2-deoxy-D-arabino-heptulosonate 7-phosphate synthetase (No2) | pmet_r_0020 [mitochondrion] + 2.3742e-05 prot_G0VIU8 [cytoplasm] -> 7-phospho-2-dehydro-3-deoxy-D-arabino-heptonic acid [mitochondrion] + phosphate [mitochondrion] | several | - | G0VIU8_NAUCC | -
r_0022No1: 2-hexaprenyl-6-methoxyphenol monooxygenase (No1) | 2-hexaprenyl-6-methoxyphenol [mitochondrion] + oxygen [mitochondrion] + 5.6689e-06 prot_G0VA16 [cytoplasm] + 5.6689e-06 prot_G0VB72 [cytoplasm] + 5.6689e-06 prot_G0VBQ4 [cytoplasm] + 5.6689e-06 prot_G0VEC1 [cytoplasm] + 5.6689e-06 prot_G0VF63 [cytoplasm] + 5.6689e-06 prot_G0VFU0 [cytoplasm] + 5.6689e-06 prot_G0VJ42 [cytoplasm] -> 2-hexaprenyl-6-methoxy-1,4-benzoquinone [mitochondrion] + H2O [mitochondrion] | several | - | G0VBQ4_NAUCC and G0VEC1_NAUCC and G0VF63_NAUCC and G0VFU0_NAUCC and G0VB72_NAUCC and G0VA16_NAUCC and G0VJ42_NAUCC | -
r_0021No1: 2-hexaprenyl-6-methoxy-1,4-benzoquinone methyltransferase (No1) | 2-hexaprenyl-6-methoxy-1,4-benzoquinone [mitochondrion] + S-adenosyl-L-methionine [mitochondrion] + 3.9683e-05 prot_G0VA16 [cytoplasm] + 3.9683e-05 prot_G0VB72 [cytoplasm] + 3.9683e-05 prot_G0VBQ4 [cytoplasm] + 3.9683e-05 prot_G0VEC1 [cytoplasm] + 3.9683e-05 prot_G0VF63 [cytoplasm] + 3.9683e-05 prot_G0VFU0 [cytoplasm] + 3.9683e-05 prot_G0VJ42 [cytoplasm] -> 2-hexaprenyl-6-methoxy-3-methyl-1,4-benzoquinone [mitochondrion] + H+ [mitochondrion] + S-adenosyl-L-homocysteine [mitochondrion] | several | - | G0VBQ4_NAUCC and G0VEC1_NAUCC and G0VF63_NAUCC and G0VFU0_NAUCC and G0VB72_NAUCC and G0VA16_NAUCC and G0VJ42_NAUCC | -
r_0963No1: quinone oxidoreductase (No1) | 2-hexaprenyl-6-methoxy-3-methyl-1,4-benzoquinone [mitochondrion] + H+ [mitochondrion] + NADH [mitochondrion] + oxygen [mitochondrion] + 0.00020425 prot_G0VA16 [cytoplasm] + 0.00020425 prot_G0VB72 [cytoplasm] + 0.00020425 prot_G0VBQ4 [cytoplasm] + 0.00020425 prot_G0VEC1 [cytoplasm] + 0.00020425 prot_G0VF63 [cytoplasm] + 0.00020425 prot_G0VFU0 [cytoplasm] + 0.00020425 prot_G0VJ42 [cytoplasm] -> 2-hexaprenyl-5-hydroxy-6-methoxy-3-methyl-1,4-benzoquinone [mitochondrion] + H2O [mitochondrion] + NAD [mitochondrion] | several | - | G0VBQ4_NAUCC and G0VEC1_NAUCC and G0VF63_NAUCC and G0VFU0_NAUCC and G0VB72_NAUCC and G0VA16_NAUCC and G0VJ42_NAUCC | -
r_0532No1: hexaprenyldihydroxybenzoate methyltransferase (No1) | 2-hexaprenyl-5-hydroxy-6-methoxy-3-methyl-1,4-benzoquinone [mitochondrion] + H+ [mitochondrion] + S-adenosyl-L-methionine [mitochondrion] + 3.9683e-05 prot_G0VA16 [cytoplasm] + 3.9683e-05 prot_G0VB72 [cytoplasm] + 3.9683e-05 prot_G0VBQ4 [cytoplasm] + 3.9683e-05 prot_G0VEC1 [cytoplasm] + 3.9683e-05 prot_G0VF63 [cytoplasm] + 3.9683e-05 prot_G0VFU0 [cytoplasm] + 3.9683e-05 prot_G0VJ42 [cytoplasm] -> S-adenosyl-L-homocysteine [mitochondrion] + ubiquinol-6 [mitochondrion] | several | - | G0VBQ4_NAUCC and G0VEC1_NAUCC and G0VF63_NAUCC and G0VFU0_NAUCC and G0VB72_NAUCC and G0VA16_NAUCC and G0VJ42_NAUCC | -
r_0030No1: 2-oxo-4-methyl-3-carboxypentanoate decarboxylation (No1) | (2S)-2-isopropyl-3-oxosuccinate [mitochondrion] + H+ [mitochondrion] + 2.2474e-07 prot_G0VL14 [cytoplasm] -> 4-methyl-2-oxopentanoate [mitochondrion] + CO2 [mitochondrion] | several | - | G0VL14_NAUCC | -
arm_r_0114: acetyl-CoA synthetase nuclear (arm) | acetate + ATP + CoA -> pmet_r_0114 | nucleus | - | G0V773_NAUCC or NCAS0C03040 or NCAS0B03240 | -
r_0114No1: acetyl-CoA synthetase nuclear (No1) | 4.1708e-06 prot_G0V773 [cytoplasm] + pmet_r_0114 [nucleus] -> acetyl-CoA [nucleus] + AMP [nucleus] + diphosphate [nucleus] | several | - | G0V773_NAUCC | -
r_0114No2: acetyl-CoA synthetase nuclear (No2) | 4.1708e-06 prot_G0VCT4 [cytoplasm] + pmet_r_0114 [nucleus] -> acetyl-CoA [nucleus] + AMP [nucleus] + diphosphate [nucleus] | several | - | NCAS0C03040 | -
r_0114No3: acetyl-CoA synthetase nuclear (No3) | 4.1708e-06 prot_G0VBT2 [cytoplasm] + pmet_r_0114 [nucleus] -> acetyl-CoA [nucleus] + AMP [nucleus] + diphosphate [nucleus] | several | - | NCAS0B03240 | -
arm_r_0148: adenylate kinase (arm) | AMP + ATP -> pmet_r_0148 | cytoplasm | - | G0V922_NAUCC or G0VBN2_NAUCC | -
r_0148No1: adenylate kinase (No1) | pmet_r_0148 + 5.5556e-06 prot_G0V922 -> 2 ADP | cytoplasm | - | G0V922_NAUCC | -
r_0148No2: adenylate kinase (No2) | pmet_r_0148 + 5.5556e-06 prot_G0VBN2 -> 2 ADP | cytoplasm | - | G0VBN2_NAUCC | -
arm_r_0169: aldehyde dehydrogenase (2-phenylethanol, NAD) (arm) | H+ + NADH + phenylacetaldehyde -> pmet_r_0169 | cytoplasm | - | G0V924_NAUCC or G0VK69_NAUCC or G0V788_NAUCC or G0VK69_NAUCC | -
r_0169No1: aldehyde dehydrogenase (2-phenylethanol, NAD) (No1) | 8.0515e-06 prot_G0V924 + pmet_r_0169 -> 2-phenylethanol + NAD | cytoplasm | - | G0V924_NAUCC | -
r_0169No2: aldehyde dehydrogenase (2-phenylethanol, NAD) (No2) | 8.0515e-06 prot_G0VK69 + pmet_r_0169 -> 2-phenylethanol + NAD | cytoplasm | - | G0VK69_NAUCC | -
r_0169No3: aldehyde dehydrogenase (2-phenylethanol, NAD) (No3) | 8.0515e-06 prot_G0V788 + pmet_r_0169 -> 2-phenylethanol + NAD | cytoplasm | - | G0V788_NAUCC | -
r_0256No1: catalase (No1) | 2 hydrogen peroxide [peroxisome] + 2.2222e-09 prot_G0VBK4 [cytoplasm] -> 2 H2O [peroxisome] + oxygen [peroxisome] | several | - | G0VBK4_NAUCC | -
r_0436No1: ferrochelatase (No1) | iron(2+) [mitochondrion] + protoporphyrin [mitochondrion] + 0.00092593 prot_G0VG72 [cytoplasm] -> ferroheme b [mitochondrion] + 2 H+ [mitochondrion] | several | - | NCAS0E04220 | -
r_0531No1: Heme O synthase (No1) | farnesyl diphosphate [mitochondrion] + ferroheme b [mitochondrion] + H2O [mitochondrion] + 8.4175e-05 prot_G0VC94 [cytoplasm] -> diphosphate [mitochondrion] + heme o [mitochondrion] | several | - | G0VC94_NAUCC | -
r_0443No1: formaldehyde dehydrogenase (No1) | formaldehyde + glutathione + NAD + 3.1458e-06 prot_G0V924 -> H+ + NADH + S-formylglutathione | cytoplasm | - | G0V924_NAUCC | -
r_0511No1: glycogen phosphorylase (No1) | glycogen + phosphate + 5.5006e-06 prot_G0VH77 -> D-glucose 1-phosphate | cytoplasm | - | G0VH77_NAUCC | -
arm_r_0533: hexokinase (D-fructose:ATP) (arm) | ATP + D-fructose -> pmet_r_0533 | cytoplasm | - | Naumovozyma_castellii@Seq_1985 or G0VF23_NAUCC or G0VHB9_NAUCC | -
r_0533No1: hexokinase (D-fructose:ATP) (No1) | pmet_r_0533 + 4.9781e-06 prot_G0VF23 -> ADP + D-fructose 6-phosphate + H+ | cytoplasm | - | G0VF23_NAUCC | -
r_0533No2: hexokinase (D-fructose:ATP) (No2) | pmet_r_0533 + 4.9781e-06 prot_G0VHB9 -> ADP + D-fructose 6-phosphate + H+ | cytoplasm | - | G0VHB9_NAUCC | -
arm_r_0535: hexokinase (D-mannose:ATP) (arm) | ATP + D-mannose -> pmet_r_0535 | cytoplasm | - | Naumovozyma_castellii@Seq_1985 or G0VF23_NAUCC or G0VHB9_NAUCC | -
r_0535No1: hexokinase (D-mannose:ATP) (No1) | 4.9781e-06 prot_G0VF23 + pmet_r_0535 -> ADP + D-mannose 6-phosphate + H+ | cytoplasm | - | G0VF23_NAUCC | -
r_0535No2: hexokinase (D-mannose:ATP) (No2) | 4.9781e-06 prot_G0VHB9 + pmet_r_0535 -> ADP + D-mannose 6-phosphate + H+ | cytoplasm | - | G0VHB9_NAUCC | -
arm_r_0661: isocitrate dehydrogenase (NADP+), peroxisomal (arm) | isocitrate + NADP(+) -> pmet_r_0661 | peroxisome | - | G0V5S1_NAUCC or G0V7I2_NAUCC or G0VHE3_NAUCC | -
r_0661No1: isocitrate dehydrogenase (NADP+), peroxisomal (No1) | 4.7646e-06 prot_G0V5S1 [cytoplasm] + pmet_r_0661 [peroxisome] -> 2-oxoglutarate [peroxisome] + CO2 [peroxisome] + NADPH [peroxisome] | several | - | G0V5S1_NAUCC | -
r_0661No2: isocitrate dehydrogenase (NADP+), peroxisomal (No2) | 4.7646e-06 prot_G0V7I2 [cytoplasm] + pmet_r_0661 [peroxisome] -> 2-oxoglutarate [peroxisome] + CO2 [peroxisome] + NADPH [peroxisome] | several | - | G0V7I2_NAUCC | -
r_0661No3: isocitrate dehydrogenase (NADP+), peroxisomal (No3) | 4.7646e-06 prot_G0VHE3 [cytoplasm] + pmet_r_0661 [peroxisome] -> 2-oxoglutarate [peroxisome] + CO2 [peroxisome] + NADPH [peroxisome] | several | - | G0VHE3_NAUCC | -
r_0687No1: L-hydroxyproline reductase (NADP) (No1) | 1-pyrroline-3-hydroxy-5-carboxylic acid + 2 H+ + NADPH + 4.0026e-07 prot_G0V9A6 -> L-proline + NADP(+) | cytoplasm | - | G0V9A6_NAUCC | -
r_0693No1: L-threonine deaminase (No1) | L-threonine [mitochondrion] + 9.6787e-07 prot_G0V931 [cytoplasm] -> 2-oxobutanoate [mitochondrion] + ammonium [mitochondrion] | several | - | G0V931_NAUCC | -
r_0698No1: lanosterol synthase (No1) | (S)-2,3-epoxysqualene + 7.6947e-07 prot_G0VIZ6 -> lanosterol | cytoplasm | - | G0VIZ6_NAUCC | -
arm_r_0317: cytochrome P450 lanosterol 14-alpha-demethylase (NADP) (arm) | 2 H+ + lanosterol + 3 NADPH + 3 oxygen -> pmet_r_0317 | cytoplasm | - | (G0VHU9_NAUCC and NCAS0F02460) or (G0VHU9_NAUCC and G0V5F0_NAUCC) | -
r_0317No1: cytochrome P450 lanosterol 14-alpha-demethylase (NADP) (No1) | pmet_r_0317 + 8.1699e-05 prot_G0VGV9 + 8.1699e-05 prot_G0VHU9 -> 4,4-dimethyl-5alpha-cholesta-8,14,24-trien-3beta-ol + formate + 4 H2O + 3 NADP(+) | cytoplasm | - | G0VHU9_NAUCC and NCAS0F02460 | -
r_0231: C-14 sterol reductase | 4,4-dimethyl-5alpha-cholesta-8,14,24-trien-3beta-ol + H+ + NADPH -> 14-demethyllanosterol + NADP(+) | cytoplasm | 1.3.1.70 | G0VK92_NAUCC | -
r_0317No2: cytochrome P450 lanosterol 14-alpha-demethylase (NADP) (No2) | pmet_r_0317 + 8.1699e-05 prot_G0VHU9 + 8.1699e-05 prot_G0V5F0 -> 4,4-dimethyl-5alpha-cholesta-8,14,24-trien-3beta-ol + formate + 4 H2O + 3 NADP(+) | cytoplasm | - | G0VHU9_NAUCC and G0V5F0_NAUCC | -
r_0796No1: nucleoside diphosphate kinase (No1) | ATP + dADP + 1.3323e-07 prot_G0VJE4 -> ADP + dATP | cytoplasm | - | G0VJE4_NAUCC | -
r_0797No1: nucleoside diphosphate kinase (No1) | ATP + dCDP + 1.3323e-07 prot_G0VJE4 -> ADP + dCTP | cytoplasm | - | G0VJE4_NAUCC | -
r_0798No1: nucleoside diphosphate kinase (No1) | ATP + dGDP + 1.3323e-07 prot_G0VJE4 -> ADP + dGTP | cytoplasm | - | G0VJE4_NAUCC | -
r_0799No1: nucleoside diphosphate kinase (No1) | ATP + dTDP + 2.0886e-05 prot_G0VJE4 -> ADP + dTTP | cytoplasm | - | G0VJE4_NAUCC | -
r_0800No1: nucleoside diphosphate kinase (No1) | ATP + GDP + 1.3323e-07 prot_G0VJE4 -> ADP + GTP | cytoplasm | - | G0VJE4_NAUCC | -
r_0801No1: nucleoside diphosphate kinase (No1) | ATP + IDP + 1.3323e-07 prot_G0VJE4 -> ADP + ITP | cytoplasm | - | G0VJE4_NAUCC | -
r_0811No1: nucleoside-diphosphate kinase (ATP:UDP) (No1) | ATP + UDP + 1.3323e-07 prot_G0VJE4 -> ADP + UTP | cytoplasm | - | G0VJE4_NAUCC | -
r_0935No1: porphobilinogen synthase (No1) | 2 5-aminolevulinate + 1.7253e-05 prot_G0V5L1 -> H+ + 2 H2O + porphobilinogen | cytoplasm | - | G0V5L1_NAUCC | -
r_0557: hydroxymethylbilane synthase | H2O + 4 porphobilinogen -> 4 ammonium + preuroporphyrinogen | cytoplasm | 2.5.1.61 | G0VCN9_NAUCC | -
r_1083: uroporphyrinogen-III synthase | preuroporphyrinogen -> H2O + uroporphyrinogen III | cytoplasm | 4.2.1.75 | G0VB16_NAUCC | -
r_1081No1: uroporphyrinogen decarboxylase (uroporphyrinogen III) (No1) | 4 H+ + uroporphyrinogen III + 0.00087627 prot_G0V829 -> 4 CO2 + coproporphyrinogen III | cytoplasm | - | G0V829_NAUCC | -
r_0304: coproporphyrinogen oxidase (O2 required) | coproporphyrinogen III + 2 H+ + oxygen -> 2 CO2 + 2 H2O + protoporphyrinogen | cytoplasm | 1.3.3.3 | G0V826_NAUCC | -
r_0940No1: proline oxidase (NAD) (No1) | FAD [mitochondrion] + L-proline [mitochondrion] + 0.00015319 prot_G0VCU5 [cytoplasm] -> 1-pyrroline-5-carboxylate [mitochondrion] + FADH2 [mitochondrion] | several | - | G0VCU5_NAUCC | -
r_0943No1: purine-nucleoside phosphorylase (No1) | nicotinamide ribose + phosphate + 4.9603e-06 prot_G0VE66 + 4.9603e-06 prot_G0V8G1 + 4.9603e-06 prot_G0VIQ5 -> alpha-D-ribose 1-phosphate(2-) + H+ + nicotinamide | cytoplasm | - | G0V8G1_NAUCC and G0VE66_NAUCC and G0VIQ5_NAUCC | -
r_0957No1: pyrroline-5-carboxylate reductase (No1) | 1-pyrroline-5-carboxylate + 2 H+ + NADPH + 4.0026e-07 prot_G0V9A6 -> L-proline + NADP(+) | cytoplasm | - | G0V9A6_NAUCC | -
r_0985No1: S-adenosyl-L-methionine:3-hexaprenyl-4,5-dihydroxylate O-methyltransferase (No1) | 3-hexaprenyl-4,5-dihydroxybenzoic acid [mitochondrion] + S-adenosyl-L-methionine [mitochondrion] + 3.9683e-05 prot_G0VA16 [cytoplasm] + 3.9683e-05 prot_G0VB72 [cytoplasm] + 3.9683e-05 prot_G0VBQ4 [cytoplasm] + 3.9683e-05 prot_G0VEC1 [cytoplasm] + 3.9683e-05 prot_G0VF63 [cytoplasm] + 3.9683e-05 prot_G0VFU0 [cytoplasm] + 3.9683e-05 prot_G0VJ42 [cytoplasm] -> 3-hexaprenyl-4-hydroxy-5-methoxybenzoic acid [mitochondrion] + H+ [mitochondrion] + S-adenosyl-L-homocysteine [mitochondrion] | several | - | G0VBQ4_NAUCC and G0VEC1_NAUCC and G0VF63_NAUCC and G0VFU0_NAUCC and G0VB72_NAUCC and G0VA16_NAUCC and G0VJ42_NAUCC | -
r_1030No1: tetrahydrofolate aminomethyltransferase (No1) | 5,10-methenyl-THF [mitochondrion] + H2O [mitochondrion] + 3.0899e-07 prot_G0V763 [cytoplasm] + 3.0899e-07 prot_G0V801 [cytoplasm] + 3.0899e-07 prot_G0VEH3 [cytoplasm] + 3.0899e-07 prot_G0VKJ3 [cytoplasm] -> 5-formyltetrahydrofolic acid [mitochondrion] + H+ [mitochondrion] | several | - | G0V763_NAUCC and G0V801_NAUCC and NCAS0J00500 and G0VEH3_NAUCC | -
r_2464No1: PS decarboxylase (1-16:0, 2-16:1), mitochondrial membrane (No1) | H+ [mitochondrial membrane] + phosphatidyl-L-serine (1-16:0, 2-16:1) [mitochondrial membrane] + 0.0052083 prot_G0VI51 [cytoplasm] -> CO2 [mitochondrial membrane] + phosphatidylethanolamine (1-16:0, 2-16:1) [mitochondrial membrane] | several | - | G0VI51_NAUCC | -
r_2465No1: PS decarboxylase (1-16:1, 2-16:1), mitochondrial membrane (No1) | H+ [mitochondrial membrane] + phosphatidyl-L-serine (1-16:1, 2-16:1) [mitochondrial membrane] + 0.0052083 prot_G0VI51 [cytoplasm] -> CO2 [mitochondrial membrane] + phosphatidylethanolamine (1-16:1, 2-16:1) [mitochondrial membrane] | several | - | G0VI51_NAUCC | -
r_2466No1: PS decarboxylase (1-18:0, 2-16:1), mitochondrial membrane (No1) | H+ [mitochondrial membrane] + phosphatidyl-L-serine (1-18:0, 2-16:1) [mitochondrial membrane] + 0.0052083 prot_G0VI51 [cytoplasm] -> CO2 [mitochondrial membrane] + phosphatidylethanolamine (1-18:0, 2-16:1) [mitochondrial membrane] | several | - | G0VI51_NAUCC | -
r_2467No1: PS decarboxylase (1-18:1, 2-16:1), mitochondrial membrane (No1) | H+ [mitochondrial membrane] + phosphatidyl-L-serine (1-18:1, 2-16:1) [mitochondrial membrane] + 0.0052083 prot_G0VI51 [cytoplasm] -> CO2 [mitochondrial membrane] + phosphatidylethanolamine (1-18:1, 2-16:1) [mitochondrial membrane] | several | - | G0VI51_NAUCC | -
r_2468No1: PS decarboxylase (1-16:0, 2-18:1), mitochondrial membrane (No1) | H+ [mitochondrial membrane] + phosphatidyl-L-serine (1-16:0, 2-18:1) [mitochondrial membrane] + 0.0052083 prot_G0VI51 [cytoplasm] -> CO2 [mitochondrial membrane] + phosphatidylethanolamine (1-16:0, 2-18:1) [mitochondrial membrane] | several | - | G0VI51_NAUCC | -
r_2469No1: PS decarboxylase (1-16:1, 2-18:1), mitochondrial membrane (No1) | H+ [mitochondrial membrane] + phosphatidyl-L-serine (1-16:1, 2-18:1) [mitochondrial membrane] + 0.0052083 prot_G0VI51 [cytoplasm] -> CO2 [mitochondrial membrane] + phosphatidylethanolamine (1-16:1, 2-18:1) [mitochondrial membrane] | several | - | G0VI51_NAUCC | -
r_2470No1: PS decarboxylase (1-18:0, 2-18:1), mitochondrial membrane (No1) | H+ [mitochondrial membrane] + phosphatidyl-L-serine (1-18:0, 2-18:1) [mitochondrial membrane] + 0.0052083 prot_G0VI51 [cytoplasm] -> CO2 [mitochondrial membrane] + phosphatidylethanolamine (1-18:0, 2-18:1) [mitochondrial membrane] | several | - | G0VI51_NAUCC | -
r_2471No1: PS decarboxylase (1-18:1, 2-18:1), mitochondrial membrane (No1) | H+ [mitochondrial membrane] + phosphatidyl-L-serine (1-18:1, 2-18:1) [mitochondrial membrane] + 0.0052083 prot_G0VI51 [cytoplasm] -> CO2 [mitochondrial membrane] + phosphatidylethanolamine (1-18:1, 2-18:1) [mitochondrial membrane] | several | - | G0VI51_NAUCC | -
r_2472No1: PS decarboxylase (1-16:0, 2-16:1), Golgi membrane (No1) | phosphatidyl-L-serine (1-16:0, 2-16:1) [Golgi membrane] + H+ [Golgi membrane] + 0.0052083 prot_G0V709 [cytoplasm] -> CO2 [Golgi membrane] + phosphatidylethanolamine (1-16:0, 2-16:1) [Golgi membrane] | several | - | G0V709_NAUCC | -
r_2473No1: PS decarboxylase (1-16:1, 2-16:1), Golgi membrane (No1) | H+ [Golgi membrane] + phosphatidyl-L-serine (1-16:1, 2-16:1) [Golgi membrane] + 0.0052083 prot_G0V709 [cytoplasm] -> CO2 [Golgi membrane] + phosphatidylethanolamine (1-16:1, 2-16:1) [Golgi membrane] | several | - | G0V709_NAUCC | -
r_2474No1: PS decarboxylase (1-18:0, 2-16:1), Golgi membrane (No1) | H+ [Golgi membrane] + phosphatidyl-L-serine (1-18:0, 2-16:1) [Golgi membrane] + 0.0052083 prot_G0V709 [cytoplasm] -> CO2 [Golgi membrane] + phosphatidylethanolamine (1-18:0, 2-16:1) [Golgi membrane] | several | - | G0V709_NAUCC | -
r_2475No1: PS decarboxylase (1-18:1, 2-16:1), Golgi membrane (No1) | H+ [Golgi membrane] + phosphatidyl-L-serine (1-18:1, 2-16:1) [Golgi membrane] + 0.0052083 prot_G0V709 [cytoplasm] -> CO2 [Golgi membrane] + phosphatidylethanolamine (1-18:1, 2-16:1) [Golgi membrane] | several | - | G0V709_NAUCC | -
r_2476No1: PS decarboxylase (1-16:0, 2-18:1), Golgi membrane (No1) | H+ [Golgi membrane] + phosphatidyl-L-serine (1-16:0, 2-18:1) [Golgi membrane] + 0.0052083 prot_G0V709 [cytoplasm] -> CO2 [Golgi membrane] + phosphatidylethanolamine (1-16:0, 2-18:1) [Golgi membrane] | several | - | G0V709_NAUCC | -
r_2477No1: PS decarboxylase (1-16:1, 2-18:1), Golgi membrane (No1) | H+ [Golgi membrane] + phosphatidyl-L-serine (1-16:1, 2-18:1) [Golgi membrane] + 0.0052083 prot_G0V709 [cytoplasm] -> CO2 [Golgi membrane] + phosphatidylethanolamine (1-16:1, 2-18:1) [Golgi membrane] | several | - | G0V709_NAUCC | -
r_2478No1: PS decarboxylase (1-18:0, 2-18:1), Golgi membrane (No1) | H+ [Golgi membrane] + phosphatidyl-L-serine (1-18:0, 2-18:1) [Golgi membrane] + 0.0052083 prot_G0V709 [cytoplasm] -> CO2 [Golgi membrane] + phosphatidylethanolamine (1-18:0, 2-18:1) [Golgi membrane] | several | - | G0V709_NAUCC | -
r_2479No1: PS decarboxylase (1-18:1, 2-18:1), Golgi membrane (No1) | H+ [Golgi membrane] + phosphatidyl-L-serine (1-18:1, 2-18:1) [Golgi membrane] + 0.0052083 prot_G0V709 [cytoplasm] -> CO2 [Golgi membrane] + phosphatidylethanolamine (1-18:1, 2-18:1) [Golgi membrane] | several | - | G0V709_NAUCC | -
r_2480No1: PS decarboxylase (1-16:0, 2-16:1), vacuolar membrane (No1) | phosphatidyl-L-serine (1-16:0, 2-16:1) [vacuolar membrane] + H+ [vacuolar membrane] + 0.0052083 prot_G0V709 [cytoplasm] -> CO2 [vacuolar membrane] + phosphatidylethanolamine (1-16:0, 2-16:1) [vacuolar membrane] | several | - | G0V709_NAUCC | -
r_2481No1: PS decarboxylase (1-16:1, 2-16:1), vacuolar membrane (No1) | H+ [vacuolar membrane] + phosphatidyl-L-serine (1-16:1, 2-16:1) [vacuolar membrane] + 0.0052083 prot_G0V709 [cytoplasm] -> CO2 [vacuolar membrane] + phosphatidylethanolamine (1-16:1, 2-16:1) [vacuolar membrane] | several | - | G0V709_NAUCC | -
r_2482No1: PS decarboxylase (1-18:0, 2-16:1), vacuolar membrane (No1) | H+ [vacuolar membrane] + phosphatidyl-L-serine (1-18:0, 2-16:1) [vacuolar membrane] + 0.0052083 prot_G0V709 [cytoplasm] -> CO2 [vacuolar membrane] + phosphatidylethanolamine (1-18:0, 2-16:1) [vacuolar membrane] | several | - | G0V709_NAUCC | -
r_2483No1: PS decarboxylase (1-18:1, 2-16:1), vacuolar membrane (No1) | H+ [vacuolar membrane] + phosphatidyl-L-serine (1-18:1, 2-16:1) [vacuolar membrane] + 0.0052083 prot_G0V709 [cytoplasm] -> CO2 [vacuolar membrane] + phosphatidylethanolamine (1-18:1, 2-16:1) [vacuolar membrane] | several | - | G0V709_NAUCC | -
r_2484No1: PS decarboxylase (1-16:0, 2-18:1), vacuolar membrane (No1) | H+ [vacuolar membrane] + phosphatidyl-L-serine (1-16:0, 2-18:1) [vacuolar membrane] + 0.0052083 prot_G0V709 [cytoplasm] -> CO2 [vacuolar membrane] + phosphatidylethanolamine (1-16:0, 2-18:1) [vacuolar membrane] | several | - | G0V709_NAUCC | -
r_2485No1: PS decarboxylase (1-16:1, 2-18:1), vacuolar membrane (No1) | H+ [vacuolar membrane] + phosphatidyl-L-serine (1-16:1, 2-18:1) [vacuolar membrane] + 0.0052083 prot_G0V709 [cytoplasm] -> CO2 [vacuolar membrane] + phosphatidylethanolamine (1-16:1, 2-18:1) [vacuolar membrane] | several | - | G0V709_NAUCC | -
r_2486No1: PS decarboxylase (1-18:0, 2-18:1), vacuolar membrane (No1) | H+ [vacuolar membrane] + phosphatidyl-L-serine (1-18:0, 2-18:1) [vacuolar membrane] + 0.0052083 prot_G0V709 [cytoplasm] -> CO2 [vacuolar membrane] + phosphatidylethanolamine (1-18:0, 2-18:1) [vacuolar membrane] | several | - | G0V709_NAUCC | -
r_2487No1: PS decarboxylase (1-18:1, 2-18:1), vacuolar membrane (No1) | H+ [vacuolar membrane] + phosphatidyl-L-serine (1-18:1, 2-18:1) [vacuolar membrane] + 0.0052083 prot_G0V709 [cytoplasm] -> CO2 [vacuolar membrane] + phosphatidylethanolamine (1-18:1, 2-18:1) [vacuolar membrane] | several | - | G0V709_NAUCC | -
r_3104No1: PC phospholipase D (1-16:0, 2-16:1), cell envelope (No1) | phosphatidylcholine (1-16:0, 2-16:1) [cell envelope] + H2O [cell envelope] + 0.00029869 prot_G0VAD4 [cytoplasm] -> choline [cell envelope] + H+ [cell envelope] + phosphatidate (1-16:0, 2-16:1) [cell envelope] | several | - | G0VAD4_NAUCC | -
r_3105No1: PC phospholipase D (1-16:1, 2-16:1), cell envelope (No1) | H2O [cell envelope] + phosphatidylcholine (1-16:1, 2-16:1) [cell envelope] + 0.00029869 prot_G0VAD4 [cytoplasm] -> choline [cell envelope] + H+ [cell envelope] + phosphatidate (1-16:1, 2-16:1) [cell envelope] | several | - | G0VAD4_NAUCC | -
r_3106No1: PC phospholipase D (1-18:0, 2-16:1), cell envelope (No1) | H2O [cell envelope] + phosphatidylcholine (1-18:0, 2-16:1) [cell envelope] + 0.00029869 prot_G0VAD4 [cytoplasm] -> choline [cell envelope] + H+ [cell envelope] + phosphatidate (1-18:0, 2-16:1) [cell envelope] | several | - | G0VAD4_NAUCC | -
r_3107No1: PC phospholipase D (1-18:1, 2-16:1), cell envelope (No1) | H2O [cell envelope] + phosphatidylcholine (1-18:1, 2-16:1) [cell envelope] + 0.00029869 prot_G0VAD4 [cytoplasm] -> choline [cell envelope] + H+ [cell envelope] + phosphatidate (1-18:1, 2-16:1) [cell envelope] | several | - | G0VAD4_NAUCC | -
r_3108No1: PC phospholipase D (1-16:0, 2-18:1), cell envelope (No1) | H2O [cell envelope] + phosphatidylcholine (1-16:0, 2-18:1) [cell envelope] + 0.00029869 prot_G0VAD4 [cytoplasm] -> choline [cell envelope] + H+ [cell envelope] + phosphatidate (1-16:0, 2-18:1) [cell envelope] | several | - | G0VAD4_NAUCC | -
r_3109No1: PC phospholipase D (1-16:1, 2-18:1), cell envelope (No1) | H2O [cell envelope] + phosphatidylcholine (1-16:1, 2-18:1) [cell envelope] + 0.00029869 prot_G0VAD4 [cytoplasm] -> choline [cell envelope] + H+ [cell envelope] + phosphatidate (1-16:1, 2-18:1) [cell envelope] | several | - | G0VAD4_NAUCC | -
r_3110No1: PC phospholipase D (1-18:0, 2-18:1), cell envelope (No1) | H2O [cell envelope] + phosphatidylcholine (1-18:0, 2-18:1) [cell envelope] + 0.00029869 prot_G0VAD4 [cytoplasm] -> choline [cell envelope] + H+ [cell envelope] + phosphatidate (1-18:0, 2-18:1) [cell envelope] | several | - | G0VAD4_NAUCC | -
r_3111No1: PC phospholipase D (1-18:1, 2-18:1), cell envelope (No1) | H2O [cell envelope] + phosphatidylcholine (1-18:1, 2-18:1) [cell envelope] + 0.00029869 prot_G0VAD4 [cytoplasm] -> choline [cell envelope] + H+ [cell envelope] + phosphatidate (1-18:1, 2-18:1) [cell envelope] | several | - | G0VAD4_NAUCC | -
r_0490: glycerol-3-phosphate dehydrogenase (fad) | FAD + glycerol 3-phosphate -> dihydroxyacetone phosphate + FADH2 | mitochondrion | 1.1.5.3 | G0VHM2_NAUCC | -
r_0492No1: glycerol-3-phosphate dehydrogenase (NAD) (No1) | dihydroxyacetone phosphate [mitochondrion] + H+ [mitochondrion] + NADH [mitochondrion] + 7.1225e-07 prot_G0VK39 [cytoplasm] -> glycerol 3-phosphate [mitochondrion] + NAD [mitochondrion] | several | - | NCAS0I02050 | -
r_0662: isocitrate lyase | isocitrate -> glyoxylate + succinate | cytoplasm | 4.1.3.1, 4.1.3.30 | G0VFY2_NAUCC | -
r_1070: UDPglucose 4-epimerase | UDP-D-glucose -> UDP-D-galactose | cytoplasm | 5.1.3.2, 5.1.3.3 | G0VFH1_NAUCC | -
r_1070_REV: UDPglucose 4-epimerase (reversible) | UDP-D-galactose -> UDP-D-glucose | cytoplasm | 5.1.3.2, 5.1.3.3 | G0VFH1_NAUCC | -
r_2175: trans-2-enoyl-CoA reductase (n-C14:0CoA) | H+ + NADPH + trans-tetradec-2-enoyl-CoA -> myristoyl-CoA + NADP(+) | endoplasmic reticulum membrane | 1.3.1.93 | G0VK22_NAUCC | -
r_2176: trans-2-enoyl-CoA reductase (n-C16:0CoA) | H+ + NADPH + trans-hexadec-2-enoyl-CoA -> palmitoyl-CoA + NADP(+) | endoplasmic reticulum membrane | 1.3.1.93 | G0VK22_NAUCC | -
r_2308: glycerol-3-phosphate acyltransferase (16:0), ER membrane | palmitoyl-CoA + glycerol 3-phosphate -> CoA + 1-acyl-sn-glycerol 3-phosphate (16:0) | endoplasmic reticulum membrane | 2.3.1.15, 2.3.1.42 | G0VA35_NAUCC or G0VDG7_NAUCC | -
r_2332: 1-acyl-sn-glycerol-3-phosphate acyltransferase (1-16:0, 2-16:1), ER membrane | palmitoleoyl-CoA(4-) + 1-acyl-sn-glycerol 3-phosphate (16:0) -> CoA + phosphatidate (1-16:0, 2-16:1) | endoplasmic reticulum membrane | 2.3.1.23, 2.3.1.51 | G0VG98_NAUCC | -
arm_r_2333: 1-acyl-sn-glycerol-3-phosphate acyltransferase (1-16:0, 2-18:1), ER membrane (arm) | oleoyl-CoA + 1-acyl-sn-glycerol 3-phosphate (16:0) -> pmet_r_2333 | endoplasmic reticulum membrane | - | G0V5Q9_NAUCC or G0VG98_NAUCC | -
r_2333No1: 1-acyl-sn-glycerol-3-phosphate acyltransferase (1-16:0, 2-18:1), ER membrane (No1) | pmet_r_2333 [endoplasmic reticulum membrane] + 0.0037037 prot_G0V5Q9 [cytoplasm] -> CoA [endoplasmic reticulum membrane] + phosphatidate (1-16:0, 2-18:1) [endoplasmic reticulum membrane] | several | - | G0V5Q9_NAUCC | -
r_2333No2: 1-acyl-sn-glycerol-3-phosphate acyltransferase (1-16:0, 2-18:1), ER membrane (No2) | pmet_r_2333 [endoplasmic reticulum membrane] + 0.0037037 prot_G0VG98 [cytoplasm] -> CoA [endoplasmic reticulum membrane] + phosphatidate (1-16:0, 2-18:1) [endoplasmic reticulum membrane] | several | - | G0VG98_NAUCC | -
r_2312: dihydroxyacetone phosphate acyltransferase (16:0), ER membrane | palmitoyl-CoA + dihydroxyacetone phosphate -> CoA + acylglycerone phosphate (16:0) | endoplasmic reticulum membrane | 2.3.1.15, 2.3.1.42 | G0VA35_NAUCC or G0VDG7_NAUCC | -